L-tryptophan degradation via kynurenine pathway in Altererythrobacter xiamenensis

Class: Amino-acid degradation. Proteins placed by automatic annotation (unreviewed entries).

Sub-pathway: L-kynurenine from L-tryptophan
Step 1 of 2: tryptophan 2,3-dioxygenase (EC 1.13.11.11). Genes: kynA (SAMN06297468_1497, A0A1Y6F7F5)
  L-tryptophan + O2 = N-formyl-L-kynurenine [RHEA:24536]
Step 2 of 2: arylformamidase (EC 3.5.1.9). Genes: kynB (SAMN06297468_1498, A0A1Y6F6V3)
  N-formyl-L-kynurenine + H2O = L-kynurenine + formate + H(+) [RHEA:13009]
